TCA cycle in Marinitoga piezophila KA3

Genome GCF_000255135.1 (Thermotogota); 4 of 16 orthologous groups present.

- GltA, Citrate synthase (COG0372; EC 2.3.3.16): MARPI_RS09750 (WP_014297425.1, 374 aa)
- Icd, Isocitrate dehydrogenase (COG0538; EC 1.1.1.42): MARPI_RS09720 (WP_014297419.1, 370 aa)
- SucD, Succinyl-CoA synthetase, alpha subunit (COG0074; EC 6.2.1.5): MARPI_RS05255 (WP_014296554.1, 278 aa), MARPI_RS08255 (WP_014297142.1, 513 aa)
- SucC, Succinyl-CoA synthetase, beta subunit (COG0045; EC 6.2.1.5): MARPI_RS05250 (WP_014296553.1, 340 aa)
Not found in this genome: AcnA (COG1048), AcnB (COG1049), IcdM (COG2838), LeuB (COG0473), SucA (COG0567), SdhA (COG1053), SdhB/FrdB (COG0479), TtdA (COG1951), FumA (COG1838), FumC (COG0114), Mdh (COG0039), AllD (COG2055)
